DNA replication in Pedobacter psychroterrae

Class: Genetic information processing. Proteins placed by automatic annotation (unreviewed entries).

Member: ribonucleoside-diphosphate reductase (EC 1.17.4.1). Genes: EZ437_07125 (A0A4R0NU81), EZ437_07120 (A0A4V2MLX7)
  a 2'-deoxyribonucleoside 5'-diphosphate + [thioredoxin]-disulfide + H2O = a ribonucleoside 5'-diphosphate + [thioredoxin]-dithiol [RHEA:23252]
